Selenocysteinyl-tRNA(Sec) biosynthesis in Advenella kashmirensis WT001

Class: Aminoacyl-tRNA biosynthesis. Proteins placed by automatic annotation (unreviewed entries).

Sub-pathway: L-seryl-tRNA(Sec) from L-serine and tRNA(Sec)
Step 1 of 1: serine--tRNA ligase (EC 6.1.1.11). Genes: serS (TKWG_17645, I3UEI7)
  tRNA(Ser) + L-serine + ATP = L-seryl-tRNA(Ser) + AMP + diphosphate + H(+) [RHEA:12292]
  tRNA(Sec) + L-serine + ATP = L-seryl-tRNA(Sec) + AMP + diphosphate + H(+) [RHEA:42580]
